Malonyl-CoA biosynthesis in Dorcoceras hygrometricum

Class: Lipid metabolism. Proteins placed by automatic annotation (unreviewed entries).

Sub-pathway: malonyl-CoA from acetyl-CoA
Step 1 of 1: biotin carboxylase (EC 6.3.4.14); acetyl-CoA carboxylase (EC 6.4.1.2). Genes: F511_13718 (A0A2Z7B4X9), F511_37643 (A0A2Z7CCU3)
  N(6)-biotinyl-L-lysyl-[protein] + hydrogencarbonate + ATP = N(6)-carboxybiotinyl-L-lysyl-[protein] + ADP + phosphate + H(+) [RHEA:13501]
  hydrogencarbonate + acetyl-CoA + ATP = malonyl-CoA + ADP + phosphate + H(+) [RHEA:11308]
Step 1 of 1: acetyl-CoA carboxytransferase (EC 2.1.3.15). Genes: accD (BohyC_p036, G9FCF6), F511_26396 (A0A2Z7A8G9), F511_34329 (A0A2Z7AXW5)
  N(6)-carboxybiotinyl-L-lysyl-[protein] + acetyl-CoA = N(6)-biotinyl-L-lysyl-[protein] + malonyl-CoA [RHEA:54728]
